2792979.9 (emmamglass/bacterialvaginosis_interactions), a genome-scale metabolic model of Gardnerella swidsinskii: subsystems with one or two reactions
The model file names no subsystems; reactions are grouped by the subsystem or pathway that their identifiers have in BiGG, VMH, KEGG or MetaCyc, so a group may be only a fragment of its pathway.
Identifiers like nkr:NKOR_03635 are KEGG genes, often of other species, which seem to stand in for this genome's matching genes.

- FMNH2 + NAD <=> NADH + FMN + H+ in the cytosol. FMNH2:NAD+ oxidoreductase (EC 1.5.1.-, 1.5.1.29, 1.5.1.39), encoded by nkr:NKOR_03635.
- NADPH + FMN + H+ <=> NADP + FMNH2 in the cytosol. FMN reductase (EC 1.5.1.-, 1.5.1.29, 1.5.1.38), encoded by nkr:NKOR_03635 or gvg:HMPREF0421_20229.
Subsystem: Butirosin and neomycin biosynthesis

- Molybdopterin + ATP <=> 5'-O-{[({[(5aR,8R,9aR)-2-amino-4-oxo-6-sulfanyl-7-sulfido-3,5,5a,8,9a,10-hexahydro-4H-pyrano[3,2-g]pteridin-8-yl]methoxy}phosphinato)oxy]phosphinato}adenosine + PPi in the cytosol. ATP:molybdopterin adenylyltransferase (EC 2.7.7.75), encoded by bbay:A4V04_07180.
- Molybdate + H+ + 5'-O-{[({[(5aR,8R,9aR)-2-amino-4-oxo-6-sulfanyl-7-sulfido-3,5,5a,8,9a,10-hexahydro-4H-pyrano[3,2-g]pteridin-8-yl]methoxy}phosphinato)oxy]phosphinato}adenosine <=> Mo-molybdopterin + H2O + AMP in the cytosol. Adenylyl-Molybdopterin:Molybdate Molybdate Transferase (Amp-Forming) (EC 2.10.1.1), encoded by iva:Isova_2221 or aai:AARI_04680.
Subsystem: molybdenum cofactor biosynthesis

- 2 Acetyl-CoA <=> Acetoacetyl-CoA + CoA in the cytosol. Acetyl-Coa C-Acyltransferase, Putative / 3-Ketoacyl-Coa Thiolase, Putative (EC 2.3.1.9), encoded by gva:HMPREF0424_0362.
- 1-Alcohol + NAD <=> NADH + H+ + RCHO in the cytosol. primary_alcohol:NAD+ oxidoreductase (EC 1.1.1.1, 1.1.1.71), encoded by gva:HMPREF0424_0254.
Subsystem: Fatty Acid Degradation

- Butyryl-CoA + Acetyl-CoA <=> 3-Oxohexanoyl-CoA + CoA in the cytosol. Acetyl-Coa C-Acyltransferase, Putative / 3-Ketoacyl-Coa Thiolase, Putative (EC 2.3.1.16, 2.3.1.9), encoded by gva:HMPREF0424_0362.
Subsystem: Fatty acid elongation

- Carbamate + ATP <=> ADP + Carbamoylphosphate in the cytosol. ATP:carbamate phosphotransferase (EC 2.7.2.2), encoded by haxi:HAALTHF_04080n or gva:HMPREF0424_0918 or gva:HMPREF0424_0917.
- N2 + 8 Reducedferredoxin + 16 H2O + 16 ATP <=> 8 Oxidizedferredoxin + H2 + 16 ADP + 16 Phosphate + 2 NH3 + 6 H+ in the cytosol. reduced ferredoxin:dinitrogen oxidoreductase (ATP-hydrolysing) (EC 1.18.6.1), encoded by mdv:C5Q96_04625.
Subsystem: Nitrogen metabolism

- 3-Ketolactose + H2O <=> beta-D-Glucose + 3-Keto-beta-D-galactose in the cytosol. 3-Ketolactose Hydrolase (EC 3.2.1.23), encoded by bbf:BBB_0459.
Subsystem: lactose degradation II

- L-Ascorbate + Protein N-pros-phosphohistidine <=> L-Ascorbate 6-phosphate + Protein histidine in the cytosol. rxn07486 (EC 2.7.1.69), encoded by gva:HMPREF0424_0633 or gva:HMPREF0424_1266 or gva:HMPREF0424_1264 or gva:HMPREF0424_1267.
Subsystem: Ascorbate and aldarate metabolism

- Estrone 3-sulfate + H2O => Estrone + Sulfate + H+ in the cytosol. Estrone 3-sulfate sulfohydrolase (EC 3.1.6.1, 3.1.6.2), encoded by vir:X953_15095.
Subsystem: Steroid hormone biosynthesis

- UTP + Glucose-1-phosphate <=> UDP-glucose + PPi in the cytosol. GALU (EC 2.7.7.9), encoded by gva:HMPREF0424_0790.
Subsystem: Pentose and glucuronate interconversions

- H+ + H2CO3 <=> H2O + CO2 in the cytosol. Carbonic acid hydro-lyase (EC 4.2.1.1), encoded by gva:HMPREF0424_0017.
Subsystem: cyanate degradation

- Alkanesulfonate + O2 + FMNH2 <=> Sulfite + RCHO + H2O + FMN in the cytosol. alkanesulfonate, reduced-FMN:oxygen oxidoreductase (EC 1.14.14.5), encoded by pam:PANA_1376.
Subsystem: Sulfur metabolism

- BIOT + ATP => Biotinyl-5-AMP + PPi in the cytosol. Biotin:CoA ligase (AMP-forming) (EC 6.2.1.11, 6.3.4.10, 6.3.4.11), encoded by wci:WS105_0555 or gva:HMPREF0424_1201.
- Apo-[carboxylase] + Biotinyl-5-AMP <=> AMP + 2 H+ + Holo-[carboxylase] in the cytosol. Biotinyl-5'-AMP:apo-[carboxylase] ligase (AMP-forming) (EC 6.3.4.10, 6.3.4.11, 6.3.4.15), encoded by wci:WS105_0555 or gva:HMPREF0424_1201.
Subsystem: Biotin metabolism

- O-Acetyl-L-serine + Selenide <=> Selenocysteine + Acetate in the cytosol. O3-Acetyl-L-serine acetate-lyase (adding hydrogen sulfide) (EC 2.5.1.47), encoded by pfla:Pflav_073950 or gva:HMPREF0424_0549.
Subsystem: superpathway of seleno-compound metabolism

- UDP-N-acetylglucosamine + Undecaprenylphosphate <=> Undecaprenyl diphospho N-acetyl-glucosamine + UMP in the cytosol. Udp-N-Acetyl-D-Glucosamine:Undecaprenyl-Phosphate N-Acetyl-D-Glucosamine Phosphotransferase (EC 2.7.8.33), encoded by gva:HMPREF0424_1083.
Subsystem: enterobacterial common antigen biosynthesis

- Acrylamide + H2O => Acrylate + NH3 in the cytosol. Acrylamidase (EC 3.5.1.4), encoded by vei:Veis_0353 or lagg:B0E33_10030.
Subsystem: Styrene degradation

- Indole-3-acetamide + H2O => Indoleacetate + NH3 in the cytosol. Indole Acetamide Hydrolase (EC 3.5.1.4), encoded by vei:Veis_0353 or lagg:B0E33_10030.
Subsystem: Tryptophan metabolism

- 4-Oxobutanoate + NADH + H+ <=> 4-Hydroxybutanoate + NAD in the cytosol. 4-Hydroxybutanoate:NAD+ oxidoreductase (EC 1.1.1.61, 1.2.1.16), encoded by gva:HMPREF0424_0561.
- Butanal + NAD + CoA <=> NADH + H+ + Butyryl-CoA in the cytosol. butanal dehydrogenase (EC 1.2.1.10, 1.2.1.57, 1.2.1.87), encoded by gva:HMPREF0424_0254.
Subsystem: Butanoate metabolism

- GDP-mannose + Dolichyl phosphate + H+ <=> Dolichyl phosphate D-mannose + GDP in the cytosol. GDPmannose:dolichyl-phosphate O-beta-D-mannosyltransferase (EC 2.4.1.83), encoded by nsr:NS506_07821 or nph:NP_4658A.
Subsystem: N-Glycan biosynthesis

- L-Alanine <=> D-Alanine in the cytosol. ALAR (EC 5.1.1.1), encoded by coa:DR71_1499 or gva:HMPREF0424_1052 or rrs:RoseRS_2559.
- ATP + 2 D-Alanine => ADP + Phosphate + H+ + Ala-Ala in the cytosol. ALAALAr (EC 6.3.2.4), encoded by gva:HMPREF0424_1233.
Subsystem: D-Alanine metabolism

- H2O + (R)-Prunasin <=> Mandelonitrile + ALPHA-D-GLUCOSE in the cytosol. (R)-Prunasin beta-D-glucohydrolase (EC 3.2.1.118), encoded by now:GBF35_11770 or noa:BKM31_32915.
- (R)-Prunasin + ALPHA-D-GLUCOSE <=> (R)-Amygdalin + H2O in the cytosol. amygdalin beta-glucosidase (EC 3.2.1.117), encoded by now:GBF35_11770 or noa:BKM31_32915.
Subsystem: Cyanoamino acid metabolism

- beta-D-Glucosyl-2-coumarinate + H2O <=> 2-Coumarinate + beta-D-Glucose in the cytosol. Beta-D-Glucosyl-2-Coumarinate Glucohydrolase (EC 3.2.1.21), encoded by now:GBF35_11770 or noa:BKM31_32915.
Subsystem: Phenylpropanoid biosynthesis

- Inositol 1-phosphate + H2O => L-Inositol + Phosphate in the cytosol. 1D-myo-Inositol 1-phosphate phosphohydrolase (EC 3.1.3.25), encoded by gva:HMPREF0424_0896.
- Inositol 4-phosphate + H2O => Phosphate + L-Inositol in the cytosol. 1D-myo-Inositol 4-phosphate phosphohydrolase (EC 3.1.3.25), encoded by gva:HMPREF0424_0896.
Subsystem: Inositol phosphate metabolism

- Glu-tRNA(Gln) + H2O + ATP + L-Glutamine <=> Gln-tRNA(Gln) + ADP + Phosphate + L-Glutamate + H+ in the cytosol. Glu-Trna(Gln):L-Glutamine Amido-Ligase(Adp-Forming) (EC 6.3.5.7), encoded by gva:HMPREF0424_0106 or gva:HMPREF0424_0105 or nac:AQV86_03005 or gvg:HMPREF0421_20065.
- Asn-tRNA(Asn) + ADP + Phosphate + L-Glutamate + 2 H+ <=> Asp-tRNA(Asn) + H2O + ATP + L-Glutamine in the cytosol. Asp-tRNA(Asn):L-glutamine amido-ligase (ADP-forming) (EC 6.3.5.6), encoded by gva:HMPREF0424_0106 or gva:HMPREF0424_0105 or nac:AQV86_03005 or gvg:HMPREF0421_20065.
Subsystem: Aminoacyl-tRNA biosynthesis

- (4S,7R)-4-Isopropenyl-7-methyl-2-oxo-oxepanone + H2O => (3S)-6-Hydroxy-3-isopropenyl-heptanoate + H+ in the cytosol. 4-isopropenyl-7-methyloxepan-2-one lactonohydrolase (EC 3.1.1.83), encoded by lmoi:VV02_08280.
Subsystem: Limonene and pinene degradation

- 2-Oxepanone + H2O => 6-Hydroxyhexanoate + H+ in the cytosol. epsilon-Caprolactone lactonohydrolase (EC 3.1.1.-, 3.1.1.17), encoded by lmoi:VV02_08280.
Subsystem: Caprolactam degradation

- Aminofructose 6-phosphate + ribose-5-phosphate <=> Iminoerythrose 4-phosphate + Sedoheptulose7-phosphate in the cytosol. 1-deoxy-1-imino-D-erythrose 4-phosphate synthase (EC 2.2.1.1), encoded by gva:HMPREF0424_0902.
Subsystem: Biosynthesis of ansamycins

- cis-3-Chloro-2-propene-1-ol + NAD <=> cis-3-Chloroallyl aldehyde + NADH + H+ in the cytosol. cis-3-Chloro-2-propene-1-ol:NAD+ oxidoreductase (EC 1.1.1.1), encoded by gva:HMPREF0424_0254.
- Ethyne + H2O + ATP + H+ + Reducedferredoxin <=> Ethylene + ADP + Phosphate + Oxidizedferredoxin in the cytosol. Reduced Ferredoxin:Acetylene Oxidoreductase (Atp-Hydrolysing) (EC 1.18.6.1), encoded by mdv:C5Q96_04625.
Subsystem: Chloroalkane and chloroalkene degradation

- (2-Naphthyl)methanol + NAD <=> 2-Naphthaldehyde + NADH + H+ in the cytosol. Alcohol:Nad+ Oxidoreductase (EC 1.1.1.1), encoded by gva:HMPREF0424_0254.
- 1-Naphthalenemethanol + NAD <=> 1-Naphthaldehyde + NADH + H+ in the cytosol. 1-Hydroxymethylnaphthalene:Nad+ Oxidoreductase (EC 1.1.1.1), encoded by gva:HMPREF0424_0254.
Subsystem: Naphthalene degradation

- L-Tyrosine + 2-Oxoglutarate <=> L-Glutamate + p-hydroxyphenylpyruvate in the cytosol. Tyrosine Transaminase (EC 2.6.1.1, 2.6.1.5, 2.6.1.57), encoded by gva:HMPREF0424_1220 or gva:HMPREF0424_0235.
- 1-4-Dihydroxy-2-naphthoate + Phytyl diphosphate => Demethylphylloquinone + CO2 + PPi + 2 H+ in the cytosol. rxn04673 (EC 2.5.1.-), encoded by gva:HMPREF0424_0615.
Subsystem: Ubiquinone and other terpenoid-quinone biosynthesis

- H2O + Acetyl-CoA + Acetoacetyl-CoA => CoA + H+ + HMG-CoA in the cytosol. Hydroxymethylglutaryl Coa Synthase, Mitochondrial (EC 2.3.3.10, 4.1.3.5), encoded by gva:HMPREF0424_0359.
Subsystem: Synthesis and degradation of ketone bodies

- imidazole acetol-phosphate + L-Glutamate <=> L-histidinol-phosphate + 2-Oxoglutarate in the cytosol. 5-Amino-2-oxopentanoate:2-oxoglutarate aminotransferase (EC 2.6.1.9), encoded by gva:HMPREF0424_0235.
Subsystem: Histidine metabolism

- Ribose <=> beta-D-Ribofuranose in the cytosol. D-Ribose Pyranase (EC 5.-.-.-, 5.4.99.-, 5.4.99.62), encoded by gva:HMPREF0424_1335.
Subsystem: ribose phosphorylation

- Glycerone + Phosphoenolpyruvate => Pyruvate + Glycerone-phosphate in the cytosol. Phosphoenolpyruvate:glycerone phosphotransferase (EC 2.7.1.121), encoded by cug:C1N91_08300.
Subsystem: glycerol degradation V

- GM2 + H2O <=> N-Acetyl-beta-D-galactosamine + GM3 in the cytosol. N-Acetyl-D-galactosaminyl-(N-acetylneuraminyl)-D-galactosyl-D- glucosylceramide N-acetylhexosaminohydrolase (EC 3.2.1.52), encoded by vig:BKP57_05100.
Subsystem: Glycosphingolipid biosynthesis - ganglio series

- Chloroacetic acid + H2O <=> Cl- + H+ + Glycolate in the cytosol. Chloroacetic acid halidohydrolase (EC 3.8.1.2, 3.8.1.3), encoded by gva:HMPREF0424_0848.
Subsystem: Chlorocyclohexane and chlorobenzene degradation

- 4,4'-Diaponeurosporene + 3 FADH2 => Dehydrosqualene + 3 FAD in the cytosol. 4,4'-Diapophytoene:Fad Oxidoreductase (EC 1.3.8.o), no gene assigned.
- Dehydrosqualene => 4,4'-Diaponeurosporene + 6 H+ in the cytosol. 4,4'-Diapophytoene:Fad Oxidoreductase (EC 1.3.8.2), no gene assigned.
Subsystem: Carotenoid biosynthesis

- ATP + fructoselysine <=> Fructoselysine 6-phosphate + ADP + H+ in the cytosol. rxn11510 (EC 2.7.1.-, 2.7.1.218), no gene assigned.
- Fructoselysine 6-phosphate + H2O <=> L-Lysine + beta-D-Glucose 6-phosphate in the cytosol. R08125 (EC 3.5.-.-), no gene assigned.
Subsystem: fructoselysine and psicoselysine degradation

- H2O + 2 H+ + Citrulline <=> CO2 + NH3 + Ornithine in the cytosol. L-Citrulline N5-carbamoyldihydrolase (EC 3.5.1.20), no gene assigned.
Subsystem: L-proline biosynthesis II (from arginine)

- 3 H2O + H2S + 6 Oxidized-ferredoxins <=> 6 H+ + Sulfite + 6 Reduced-ferredoxins in the cytosol. SULFITE-REDUCTASE-FERREDOXIN-RXN (EC 1.8.7.1), no gene assigned.
Subsystem: assimilatory sulfate reduction II

- UDP-N-acetyl-D-mannosamine + Undecaprenyl diphospho N-acetyl-glucosamine <=> N-Acetyl-beta-D-mannosaminyl-1,4-N-acetyl-D- glucosaminyldiphosphoundecaprenol + UDP in the cytosol. Udp-N-Acetyl-D-Mannosamine:N-Acetyl-Beta-D-Glucosaminyldiphosphoundecaprenol Beta-1,4-N-Acetylmannosaminyltransferase (EC 2.4.1.187), no gene assigned.
Subsystem: poly(ribitol phosphate) wall teichoic acid biosynthesis I (B. subtilis)

- NADH-P-OR-NOP + O2 + 3 H+ + Anthranilate <=> NAD(P)+ + CO2 + NH3 + Catechol in the cytosol. Anthranilate Hydroxylase (EC 1.14.12.1), no gene assigned.
Subsystem: indole-3-acetate degradation

- Pyruvate + Hypotaurine <=> 2-sulfinoacetaldehyde + L-Alanine in the cytosol. rxn42436_c (EC 2.6.1.77), no gene assigned.
- H2O + 2-sulfinoacetaldehyde <=> Acetaldehyde + Sulfite in the cytosol. rxn44232_c, no gene assigned.
Subsystem: hypotaurine degradation

- Glycerol-3-phosphate + strcoa <=> CoA + 1-octadecanoyl-sn-glycerol 3-phosphate in the cytosol. Rxnqt-4383.M (EC 2.3.1.15), no gene assigned.
Subsystem: superpathway of phospholipid biosynthesis I (bacteria)

- 2 N5-formyl-N5-hydroxy-L-ornithine + L-2,4-Diaminobutyrate + L-Glutamate + L-Lysine + L-Arginine + 2 L-Serine + L-Tyrosine + 2 L-Threonine <=> ferribactin + 12 H2O in the cytosol. RXN-11126, no gene assigned.
- 11 ATP + L-Glutamate + L-Lysine + L-Arginine + 2 L-Serine + L-Tyrosine + 2 L-Threonine + L-2,4-Diaminobutyrate + 2 N5-formyl-N5-hydroxy-L-ornithine <=> H2O + 11 PPi + 11 AMP + 22 H+ + ferribactin in the cytosol. rxn42091_c, no gene assigned.
Subsystem: pyoverdine I biosynthesis

- (2S)-2,3-bis{[(3R,7R,11R)-3,7,11,15-tetramethylhexadecyl]oxy}propyl phosphate + 16 Oxidized-ferredoxins <=> 2,3-Bis-O-(geranylgeranyl)glycerol 1-phosphate + 16 H+ + 16 Reduced-ferredoxins in the cytosol. rxn45744_c, no gene assigned.
- 8 NAD(P)+ + (2S)-2,3-bis{[(3R,7R,11R)-3,7,11,15-tetramethylhexadecyl]oxy}propyl phosphate <=> 8 H+ + 2,3-Bis-O-(geranylgeranyl)glycerol 1-phosphate + 8 NADH-P-OR-NOP in the cytosol. rxn46348_c (EC 1.3.1.101), no gene assigned.
Subsystem: archaetidylserine and archaetidylethanolamine biosynthesis

- 2 H2O + Acetyl-CoA => CoA + Glyoxalate + 5 H+ in the cytosol. RXN-2802, no gene assigned.
Subsystem: formaldehyde assimilation I (serine pathway)

- 2 Farnesyldiphosphate + NADH-P-OR-NOP <=> 2 PPi + H+ + Supraene + NAD(P)+ in the cytosol. squalene synthase (EC 2.5.1.21), no gene assigned.
Subsystem: superpathway of ergosterol biosynthesis I

- 3 H+ + H2S + L-Aspartate4-semialdehyde + 2 Reduced-ferredoxins <=> H2O + Homocysteine + 2 Oxidized-ferredoxins in the cytosol. rxn41427_c (EC 2.8.1.m), no gene assigned.
Subsystem: L-methionine biosynthesis IV (archaea)

- NAD + 2 H2 + 2 Oxidized-ferredoxins <=> NADH + 3 H+ + 2 Reduced-ferredoxins in the cytosol. bifurcating [FeFe] hydrogenase (EC 1.12.1.4), no gene assigned.
Subsystem: hydrogen production I

- 2 Fe2+ [extracellular] <=> 2 Fe2+ [cytosol]. RXN-9458.ce, no gene assigned.
Subsystem: iron reduction and absorption